Proline degradation in Acidiphilium multivorum AIU301

Genome GCF_000202835.1 (Alphaproteobacteria); 2 of 2 orthologous groups present.

- AdhE, Succinate-semialdehyde dehydrogenase (COG1012; EC 1.2.1.16): ACMV_RS01070 (WP_011941344.1, 522 aa), ACMV_RS01480 (WP_013639292.1, 492 aa), ACMV_RS04445 (WP_011941909.1, 487 aa), ACMV_RS06415 (WP_007424736.1, 471 aa), ACMV_RS08930 (WP_007423109.1, 510 aa), ACMV_RS09190 (WP_013640219.1, 499 aa), ACMV_RS10995 (WP_007424338.1, 476 aa), ACMV_RS13505 (WP_013640797.1, 466 aa), ACMV_RS13510 (WP_048857856.1, 486 aa), ACMV_RS16730 (WP_007424265.1, 497 aa), ACMV_RS17600 (WP_013634932.1, 478 aa), ACMV_RS18235 (WP_013635052.1, 490 aa)
- PutA, Proline dehydrogenase (COG0506; EC 1.5.5.2): ACMV_RS04210 (WP_013639657.1, 1270 aa)
